AGORA2 Lactobacillus casei ERR2221303: Terpenoid backbone biosynthesis
Organism: Lactobacillus casei ERR2221303
7 reactions and 5 genes.
Reactions are grouped by the subsystem they have in other AGORA2 strains.

1. 1-deoxy-D-xylulose 5-phosphate synthase, EC 4.1.3.37
   Glyceraldehyde 3-phosphate + H+ + Pyruvate → CO2 + 1-deoxy-D-xylulose 5-phosphate  (cytoplasm)
   MetaNetX MNXR55306

2. geranylgeranyltranstransferase, EC 2.5.1.81
   2-trans,6-trans,10-trans-geranylgeranyl diphosphate(3-) + Isopentenyl diphosphate → all-trans-Pentaprenyl diphosphate + Diphosphate  (cytoplasm)
   Genes: ERR2221303.contigs.RAST.CDS.2762 or ERR2221303.contigs.RAST.CDS.516 or ERR2221303.contigs.RAST.CDS.517
   MetaNetX MNXR71442

3. trans-pentaprenyltranstransferase, EC 2.5.1.90
   Isopentenyl diphosphate + all-trans-Pentaprenyl diphosphate → all-trans-Hexaprenyl diphosphate + Diphosphate  (cytoplasm)
   Genes: ERR2221303.contigs.RAST.CDS.516 or ERR2221303.contigs.RAST.CDS.2762 or ERR2221303.contigs.RAST.CDS.517
   MetaNetX MNXR74519

4. trans-hexaprenyltranstransferase, EC 2.5.1.30
   all-trans-Hexaprenyl diphosphate + Isopentenyl diphosphate → all-trans-Heptaprenyl diphosphate + Diphosphate  (cytoplasm)
   Genes: ERR2221303.contigs.RAST.CDS.517 and (ERR2221303.contigs.RAST.CDS.2762 or ERR2221303.contigs.RAST.CDS.516)
   MetaNetX MNXR69238

5. all-trans-Heptaprenyltransferase, EC 2.5.1.90
   all-trans-Heptaprenyl diphosphate + Isopentenyl diphosphate → all-trans-Octaprenyl diphosphate + Diphosphate  (cytoplasm)
   MetaNetX MNXR74518

6. 2-C-methyl-D-erythritol 4-phosphate cytidylyltransferase, EC 2.7.7.60
   2-C-methyl-D-erythritol 4-phosphate + CTP + H+ → 4-(cytidine 5-diphospho)-2-C-methyl-D-erythritol + Diphosphate  (cytoplasm)
   Genes: ERR2221303.contigs.RAST.CDS.1443
   MetaNetX MNXR69431

7. 4-(cytidine 5-diphospho)-2-C-methyl-D-erythritol kinase, EC 2.7.1.148
   4-(cytidine 5-diphospho)-2-C-methyl-D-erythritol + ATP → 2-phospho-4-(cytidine 5-diphospho)-2-C-methyl-D-erythritol + ADP + H+  (cytoplasm)
   Genes: ERR2221303.contigs.RAST.CDS.994
   MetaNetX MNXR1102